Coenzyme A biosynthesis in Pseudooceanicola pacificus

Class: Cofactor biosynthesis. Proteins placed by automatic annotation (unreviewed entries).

Sub-pathway: CoA from (R)-pantothenate
Step 1 of 5: pantothenate kinase (EC 2.7.1.33). Genes: coaX (GLS40_12570, A0A844W3T1)
  (R)-pantothenate + ATP = (R)-4'-phosphopantothenate + ADP + H(+) [RHEA:16373]
Step 3 of 5: phosphopantothenoylcysteine decarboxylase (EC 4.1.1.36); phosphopantothenate--cysteine ligase (CTP) (EC 6.3.2.5). Genes: coaBC (GLS40_06725, A0A844W9Z0)
  N-[(R)-4-phosphopantothenoyl]-L-cysteine + H(+) = (R)-4'-phosphopantetheine + CO2 [RHEA:16793]
  (R)-4'-phosphopantothenate + L-cysteine + CTP = N-[(R)-4-phosphopantothenoyl]-L-cysteine + CMP + diphosphate + H(+) [RHEA:19397]
Step 4 of 5: pantetheine-phosphate adenylyltransferase (EC 2.7.7.3). Genes: coaD (GLS40_03630, A0A844W9A9)
  (R)-4'-phosphopantetheine + ATP + H(+) = 3'-dephospho-CoA + diphosphate [RHEA:19801]
Step 5 of 5: dephospho-CoA kinase (EC 2.7.1.24). Genes: coaE (GLS40_02705, A0A844WAV9)
  3'-dephospho-CoA + ATP = ADP + CoA + H(+) [RHEA:18245]
